Organism: Niveispirillum lacus. Proteins placed by automatic annotation (unreviewed entries).

Sub-pathway: L-tryptophan from chorismate
Step 1 of 5: anthranilate synthase (EC 4.1.3.27). Genes: trpE (CHU95_19130, A0A255YVZ4)
  chorismate + L-glutamine = anthranilate + pyruvate + L-glutamate + H(+) [RHEA:21732]
Step 2 of 5: anthranilate phosphoribosyltransferase (EC 2.4.2.18). Genes: trpD (CHU95_14030, A0A255YYL2)
  N-(5-phospho-beta-D-ribosyl)anthranilate + diphosphate = 5-phospho-alpha-D-ribose 1-diphosphate + anthranilate [RHEA:11768]
Step 3 of 5: phosphoribosylanthranilate isomerase (EC 5.3.1.24). Genes: trpF (CHU95_06805, A0A255Z3A7)
  N-(5-phospho-beta-D-ribosyl)anthranilate = 1-(2-carboxyphenylamino)-1-deoxy-D-ribulose 5-phosphate [RHEA:21540]
Step 4 of 5: indole-3-glycerol-phosphate synthase (EC 4.1.1.48). Genes: trpC (CHU95_14035, A0A255YWF5)
  1-(2-carboxyphenylamino)-1-deoxy-D-ribulose 5-phosphate + H(+) = (1S,2R)-1-C-(indol-3-yl)glycerol 3-phosphate + CO2 + H2O [RHEA:23476]
Step 5 of 5: tryptophan synthase (EC 4.2.1.20). Genes: trpA (CHU95_16060, A0A255YSX4), trpB (CHU95_04345, A0A255Z747)
  (1S,2R)-1-C-(indol-3-yl)glycerol 3-phosphate + L-serine = D-glyceraldehyde 3-phosphate + L-tryptophan + H2O [RHEA:10532]

Pathway: L-tryptophan biosynthesis (amino-acid biosynthesis) in Niveispirillum lacus.
